Glutathione metabolism in Bifidobacterium animalis subsp animalis YL2
Subsystem of AGORA2 Bifidobacterium animalis subsp animalis YL2, a genome-scale metabolic model of Bifidobacterium animalis subsp animalis YL2, version 2.01. It holds 4 reactions and 2 genes.

- L-cysteinylglycine + H2O -> L-cysteine + Glycine in the cytosol. Alanyl Aminopeptidase (Cys-Gly) (EC 3.4.11.1, 3.4.11.2, 3.4.11.23, 3.4.13.-, 3.4.13.18), encoded by Bifidobacterium_animalis_subsp_animalis_YL2__.RAST.CDS.63 or Bifidobacterium_animalis_subsp_animalis_YL2__.RAST.CDS.1015.
- ATP + L-cysteine + L-glutamate -> ADP + gamma-L-Glutamyl-L-cysteine + H+ + phosphate in the cytosol. Gamma-Glutamylcysteine Synthetase (EC 6.3.2.2), no gene assigned.
- ATP + gamma-L-Glutamyl-L-cysteine + Glycine -> ADP + Reduced glutathione + H+ + phosphate in the cytosol. Glutathione Synthetase (EC 6.3.2.3), no gene assigned.
- L-cysteinylglycine + L-glutamate -> Reduced glutathione + H2O in the cytosol. Gamma-glutamyltransferase (EC 2.3.2.2), no gene assigned.